Ammonia assimilation cycle

Organism: Brassica juncea
Source: Plant Reactome R-BJU-1119443; GO: ammonia assimilation cycle (GO:0019676)

Inferred computationally, by protein orthology, from the curated rice pathway; names of forms and residue numbers follow that pathway's proteins.

Part of: Inorganic nutrients metabolism

Steps, following the curated links (steps without a link are placed after those that make their inputs):

Reaction 1: Formation of L-Gln from L-Glu in plastid
Inputs: ATP + L-Glu + NH3
Outputs: ADP + L-Gln + Pi
Takes place in: plastid stroma
Catalyst: BjuA04g08290S, glutamine synthetase activity (EC 6.3.1.2)
Where:
  L-Glu = L-glutamate(1-)
  L-Gln = L-glutamine zwitterion
Leads to: step 2

Reaction 2: Conversion of L-Gln to L-Glu catalyzed by NADH-GOGAT
Inputs: NADH + H+ + 2OG + L-Gln
Outputs: NAD+ + L-Glu
Takes place in: plastid stroma
Catalyst: Homologues of glutamate synthase (NADH) [chloroplast stroma], glutamate synthase (NADH) activity (EC 1.4.1.14)
Where:
  2OG = 2-oxoglutarate(2-)
  Homologues of glutamate synthase (NADH) = any of BjuA03g45210S, BjuB08g48480S

Reaction 3: Formation of L-Gln from L-Glu in cytosol
Inputs: NH3 + ATP + L-Glu
Outputs: ADP + L-Gln + Pi
Takes place in: cytosol
Catalyst: Homologues of glutamate-ammonia ligase, glutamine synthetase activity (EC 6.3.1.2)
Where:
  Homologues of glutamate-ammonia ligase = any of BjuA02g27370S, BjuB05g11660S, BjuB05g11650S, BjuB02g37820S, BjuA10g19620S, BjuA02g37060S
Leads on, in another pathway, to: glutamate synthesis (NADH dependent) plastidic (in Glutamate biosynthesis IV)

Members (9): BjuA02g27370S, BjuA02g37060S, BjuA03g45210S, BjuA04g08290S, BjuA10g19620S, BjuB02g37820S, BjuB05g11650S, BjuB05g11660S, BjuB08g48480S